Chemical carcinogenesis - reactive oxygen species - Dipodomys merriami (Merriam's kangaroo rat)
KEGG pathway dmer05208
Organism: Dipodomys merriami (Merriam's kangaroo rat) (Eukaryotes > Animals > Mammals > Rodents)
Derived from the reference map by orthology, which does not show that the pathway is active here.
Only part of this genome's gene assignments is listed here.
Class: Human Diseases > Cancer: overview

Interactions and regulation (reference wiring, genes placed by orthology)
* Methanearsonous acid inhibits Sdha group (Sdha, Sdhb, Sdhc, Sdhd) and Cox4i2 group (Cox4i2, Cox5a, Cox5b, Cox6b1, Cox6b2, Cox6c, Cox7a2, Cox7a2l, Cox8c, 138822857 [COX4], 138807812 [COX5B], 138814883 [COX6A], 138811128 [COX7A], 138811548 [COX7A]).
* Dimethylarsinous acid inhibits Sdha group.
* Cadmium inhibits Uqcrfs1 group (Uqcrfs1, Uqcrc1, Uqcrc2, Uqcrh, Uqcrq, Uqcr10, Uqcr11, 138808214 [QCR8]).
* Cadmium indirectly represses expression of Sod1/138813554 [SOD1].
* DDT indirectly inhibits Sod1/138813554 [SOD1].
* Lead inhibits Sod1/138813554 [SOD1] and Cat.
* Benzo[a]pyrene activates Ahr.
* Ahr induces expression of 138841911 [CYP1A1] and Cyp1b1.
* 2,3,7,8-Tetrachlorodibenzodioxin activates Ahr.
* 2,2',4,4'-Tetrabromodiphenyl ether indirectly induces expression of Nox4.
* Nox4 activates Superoxide.
* 4-(N-Nitrosomethylamino)-1-(3-pyridyl)-1-butanone indirectly induces expression of the complex of Ncf1 + Ncf2 + Nox1.
* The complex of Ncf1 + Ncf2 + Nox1 activates Superoxide.
* Egf activates Egfr.
* Egfr activates Grb2 and Pik3r3 group (Pik3r3, Pik3r2, Pik3r1, Pik3ca, Pik3cb, Pik3cd, 138827160 [PIK3CA_B_D]).
* Grb2 activates Sos1/Sos2.
* Sos1/Sos2 activates Hras group (Hras, Kras, Nras, 138818570 [HRAS]).
* Hras group activates Braf/Araf/138824822 [RAF1] and Mapk12/Mapk13/Mapk14.
* Braf/Araf/138824822 [RAF1] activates Map2k1 by phosphorylation.
* Map2k1 activates Mapk1/138841723 [ERK] by phosphorylation.
* Mapk1/138841723 [ERK] activates Jun/Fos.
* Mapk12/Mapk13/Mapk14 activates Jun/Fos.
* Pik3r3 group activates Rac1.
* Pik3r3 group activates Phosphatidylinositol-3,4,5-trisphosphate.
* Rac1 activates the complex of Ncf1 + Ncf2 + Nox1.
* Phosphatidylinositol-3,4,5-trisphosphate inhibits Pten by dephosphorylation.
* Phosphatidylinositol-3,4,5-trisphosphate activates Akt3/138811222 [AKT] and 138814630 [PDPK1].
* Akt3/138811222 [AKT] inhibits Foxo3 by phosphorylation.
* 138814630 [PDPK1] activates Akt3/138811222 [AKT] by phosphorylation.
* Hgf activates Met.
* Met activates Pik3r3 group and Grb2.
* Benzo[a]pyrene indirectly induces expression of the complex of Ncf1 + Ncf2 + Nox1.
* Reactive oxygen species inhibits Pten, Ptpn1, Ptprj and Keap1.
* Reactive oxygen species activates Map3k5, Chuk/Ikbkb/Ikbkg, Pld1/Pld2, Map3k14 and Hif1a.
* Map3k5 activates Map2k4/Map2k7 and Mapk12/Mapk13/Mapk14.
* Map2k4/Map2k7 activates Mapk9/Mapk10/Mapk8 by phosphorylation.
* Mapk9/Mapk10/Mapk8 activates Jun/Fos.
* Ptpn1 inhibits Met by dephosphorylation.
* Ptprj inhibits Src and Ptk2.
* Src activates Abl1/Abl2.
* Src activates Prkcd by phosphorylation.
* Prkcd activates Prkd3 group (Prkd3, Prkd1, 138812886 [PKD], 138814192 [PKD]) by phosphorylation.
* Prkd3 group activates Chuk/Ikbkb/Ikbkg.
* Chuk/Ikbkb/Ikbkg phosphorylates Nfkbia.
* Abl1/Abl2 activates Prkd3 group by phosphorylation.
* Map3k14 activates Nfkb1/138818806 [RELA].
* Pld1/Pld2 activates Prkd3 group.
* Keap1 inhibits Nfe2l2.
* Nfe2l2 induces expression of Hmox1/138811908 [HMOX1] and Akr1a1/138823617 [AKR1A1]/138805664 [AKR1C3].
* Hif1a induces expression of Vegfa.

Genes
* Akr1a1 (138803399): alcohol dehydrogenase (NADP+) [K00002; EC 1.1.1.2]
* 138823617: alcohol dehydrogenase (NADP+) [K00002; EC 1.1.1.2]
* 138832518: carbonyl reductase 1 [K00079; EC 1.1.1.184, 1.1.1.189, 1.1.1.197]
* Sdha (138841443): succinate dehydrogenase (ubiquinone) flavoprotein subunit [K00234; EC 1.3.5.1]
* Sdhb (138838390): succinate dehydrogenase (ubiquinone) iron-sulfur subunit [K00235; EC 1.3.5.1]
* Sdhc (138812206): succinate dehydrogenase (ubiquinone) cytochrome b560 subunit [K00236]
* Sdhd (138838936): succinate dehydrogenase (ubiquinone) membrane anchor subunit [K00237]
* Uqcrfs1 (138811032): ubiquinol-cytochrome c reductase iron-sulfur subunit [K00411; EC 7.1.1.8]
* Uqcrc1 (138824052): ubiquinol-cytochrome c reductase core subunit 1 [K00414]
* Uqcrc2 (138815077): ubiquinol-cytochrome c reductase core subunit 2 [K00415]
* Uqcrh (138803389): ubiquinol-cytochrome c reductase subunit 6 [K00416]
* Uqcrq (138807907): ubiquinol-cytochrome c reductase subunit 8 [K00418]
* 138808214: ubiquinol-cytochrome c reductase subunit 8 [K00418]
* Uqcr10 (138808509): ubiquinol-cytochrome c reductase subunit 9 [K00419]
* Uqcr11 (138817558): ubiquinol-cytochrome c reductase subunit 10 [K00420]
* 138811908: heme oxygenase 1 [K00510; EC 1.14.14.18]
* Hmox1 (138821951): heme oxygenase 1 [K00510; EC 1.14.14.18]
* Gsto2 (138808013): (RefSeq) glutathione S-transferase omega-2 [K00799; EC 2.5.1.18]
* Gsto1 (138808024): (RefSeq) glutathione S-transferase omega-1 isoform X1 [K00799; EC 2.5.1.18]
* 138808342: glutathione S-transferase theta-3 [K00799; EC 2.5.1.18]
* 138808343: glutathione S-transferase theta-1-like [K00799; EC 2.5.1.18]
* 138808496: glutathione S-transferase theta-4-like [K00799; EC 2.5.1.18]
* 138816463: glutathione S-transferase Mu 2-like [K00799; EC 2.5.1.18]
* 138816464: glutathione S-transferase Mu 1-like [K00799; EC 2.5.1.18]
* 138816466: glutathione S-transferase Mu 1-like [K00799; EC 2.5.1.18]
* 138816467: glutathione S-transferase Mu 4 isoform X1 [K00799; EC 2.5.1.18]
* 138816468: glutathione S-transferase Mu 2 [K00799; EC 2.5.1.18]
* 138816469: glutathione S-transferase Mu 1-like [K00799; EC 2.5.1.18]
* 138816470: glutathione S-transferase Mu 4-like isoform X1 [K00799; EC 2.5.1.18]
* 138816471: glutathione S-transferase Mu 1-like [K00799; EC 2.5.1.18]
* 138816472: glutathione S-transferase Mu 2 [K00799; EC 2.5.1.18]
* 138816476: glutathione S-transferase Mu 5 [K00799; EC 2.5.1.18]
* Mgst1 (138820113): (RefSeq) microsomal glutathione S-transferase 1 [K00799; EC 2.5.1.18]
* Gsta4 (138823743): (RefSeq) glutathione S-transferase A4 [K00799; EC 2.5.1.18]
* 138823744: glutathione S-transferase A4-like [K00799; EC 2.5.1.18]
* 138823746: glutathione S-transferase A2-like [K00799; EC 2.5.1.18]
* 138823747: glutathione S-transferase A3-like [K00799; EC 2.5.1.18]
* Mgst2 (138826758): (RefSeq) microsomal glutathione S-transferase 2 [K00799; EC 2.5.1.18]
* Mgst3 (138835702): (RefSeq) glutathione S-transferase 3, mitochondrial [K00799; EC 2.5.1.18]
* Pik3ca (138806468): phosphatidylinositol-4,5-bisphosphate 3-kinase catalytic subunit alpha/beta/delta [K00922; EC 2.7.1.153]
* Pik3cb (138816015): phosphatidylinositol-4,5-bisphosphate 3-kinase catalytic subunit alpha/beta/delta [K00922; EC 2.7.1.153]
* 138827160: phosphatidylinositol-4,5-bisphosphate 3-kinase catalytic subunit alpha/beta/delta [K00922; EC 2.7.1.153]
* Pik3cd (138838149): phosphatidylinositol-4,5-bisphosphate 3-kinase catalytic subunit alpha/beta/delta [K00922; EC 2.7.1.153]
* Pten (138825871): phosphatidylinositol-3,4,5-trisphosphate 3-phosphatase and dual-specificity protein phosphatase PTEN [K01110; EC 3.1.3.16, 3.1.3.48, 3.1.3.67]
* Pld1 (138806484): phospholipase D1/2 [K01115; EC 3.1.4.4]
* Pld2 (138813290): phospholipase D1/2 [K01115; EC 3.1.4.4]
* Ephx1 (138827600): microsomal epoxide hydrolase [K01253; EC 3.3.2.9]
* Atp5pb (138816505): F-type H+-transporting ATPase subunit b [K02127]
* Atp5mc3 (138825891): F-type H+-transporting ATPase subunit c [K02128]
* Atp5mc1 (138831128): F-type H+-transporting ATPase subunit c [K02128]
* Atp5mc2 (138841488): F-type H+-transporting ATPase subunit c [K02128]
* 138809036: F-type H+-transporting ATPase subunit 6 [K02131]
* Atp5f1a (138832017): F-type H+-transporting ATPase subunit alpha [K02132]
* Atp5f1b (138842181): F-type H+-transporting ATPase subunit beta [K02133; EC 7.1.2.2]
* Atp5f1d (138817537): F-type H+-transporting ATPase subunit delta [K02134]
* Atp5f1e (138805314): F-type H+-transporting ATPase subunit epsilon [K02135]
* Atp5f1c (138805557): F-type H+-transporting ATPase subunit gamma [K02136]
* 138811987: F-type H+-transporting ATPase subunit gamma [K02136]
* Atp5po (138832503): F-type H+-transporting ATPase subunit O [K02137]
* Atp5pd (138807357): F-type H+-transporting ATPase subunit d [K02138]
* Cox4i2 (138817303): cytochrome c oxidase subunit 4 isoform 2, mitochondrial [K02263]
* 138822857: cytochrome c oxidase subunit 4 isoform 1, mitochondrial [K02263]
* Cox5a (138841903): cytochrome c oxidase subunit 5a [K02264]
* Cox5b (138804282): cytochrome c oxidase subunit 5b [K02265]
* 138807812: cytochrome c oxidase subunit 5b [K02265]
* 138814883: cytochrome c oxidase subunit 6A2, mitochondrial [K02266]
* Cox6b1 (138811086): cytochrome c oxidase subunit 6b [K02267]
* Cox6b2 (138812500): cytochrome c oxidase subunit 6b [K02267]
* Cox6c (138805895): cytochrome c oxidase subunit 6c [K02268]
* 138811128: cytochrome c oxidase subunit 7a [K02270]
* 138811548: cytochrome c oxidase subunit 7a [K02270]
* Cox7a2 (138819038): cytochrome c oxidase subunit 7a [K02270]
* Cox7a2l (138829231): cytochrome c oxidase subunit 7a [K02270]
* Cox8c (138810579): cytochrome c oxidase subunit 8 [K02273]
* Nfkb1 (138826947): nuclear factor NF-kappa-B p105 subunit [K02580]
* Pik3r3 (138803392): phosphoinositide-3-kinase regulatory subunit alpha/beta/delta [K02649]
* Pik3r2 (138817677): phosphoinositide-3-kinase regulatory subunit alpha/beta/delta [K02649]
* Pik3r1 (138832963): phosphoinositide-3-kinase regulatory subunit alpha/beta/delta [K02649]
* Hras (138813003): GTPase HRas [K02833]
* 138818570: GTPase HRas [K02833]
* Sos1 (138829216): son of sevenless [K03099]
* Sos2 (138830886): son of sevenless [K03099]
* Cat (138833993): catalase [K03781; EC 1.11.1.6]
* Ndufs1 (138824671): NADH dehydrogenase (ubiquinone) Fe-S protein 1 [K03934; EC 7.1.1.2]
* Ndufs2 (138812214): NADH dehydrogenase (ubiquinone) Fe-S protein 2 [K03935; EC 7.1.1.2]
* Ndufs3 (138833909): NADH dehydrogenase (ubiquinone) Fe-S protein 3 [K03936; EC 7.1.1.2]
* Ndufs4 (138840784): NADH dehydrogenase (ubiquinone) Fe-S protein 4 [K03937]
* Ndufs5 (138817968): NADH dehydrogenase (ubiquinone) Fe-S protein 5 [K03938]
* Ndufs6 (138841462): NADH dehydrogenase (ubiquinone) Fe-S protein 6 [K03939]
* Ndufs7 (138817607): NADH dehydrogenase (ubiquinone) Fe-S protein 7 [K03940; EC 7.1.1.2]
* Ndufs8 (138818747): NADH dehydrogenase (ubiquinone) Fe-S protein 8 [K03941; EC 7.1.1.2]
* Ndufv1 (138818735): NADH dehydrogenase (ubiquinone) flavoprotein 1 [K03942; EC 7.1.1.2]
* 138828741: NADH dehydrogenase [ubiquinone] flavoprotein 2, mitochondrial-like [K03943; EC 7.1.1.2]
* Ndufv3 (138832593): NADH dehydrogenase (ubiquinone) flavoprotein 3 [K03944]
* Ndufa2 (138837411): NADH dehydrogenase (ubiquinone) 1 alpha subcomplex subunit 2 [K03946]
* Ndufa3 (138812702): NADH dehydrogenase (ubiquinone) 1 alpha subcomplex subunit 3 [K03947]
* Coxfa4l2 (138803259): NADH dehydrogenase (ubiquinone) 1 alpha subcomplex subunit 4 [K03948]
* Coxfa4 (138809718): NADH dehydrogenase (ubiquinone) 1 alpha subcomplex subunit 4 [K03948]
* Ndufa5 (138809753): NADH dehydrogenase (ubiquinone) 1 alpha subcomplex subunit 5 [K03949]
* Ndufa6 (138811811): NADH dehydrogenase (ubiquinone) 1 alpha subcomplex subunit 6 [K03950]
* 138829785: NADH dehydrogenase (ubiquinone) 1 alpha subcomplex subunit 6 [K03950]
* Ndufa7 (138813875): NADH dehydrogenase (ubiquinone) 1 alpha subcomplex subunit 7 [K03951]
* 138803172: NADH dehydrogenase (ubiquinone) 1 alpha subcomplex subunit 8 [K03952]
* Ndufa8 (138820971): NADH dehydrogenase (ubiquinone) 1 alpha subcomplex subunit 8 [K03952]
* Ndufa9 (138816331): NADH dehydrogenase (ubiquinone) 1 alpha subcomplex subunit 9 [K03953]
* Ndufa10 (138816198): NADH dehydrogenase (ubiquinone) 1 alpha subcomplex subunit 10 [K03954]
* Ndufab1 (138815060): NADH dehydrogenase (ubiquinone) 1 alpha/beta subcomplex 1, acyl-carrier protein [K03955]
* Ndufa11 (138817769): NADH dehydrogenase (ubiquinone) 1 alpha subcomplex subunit 11 [K03956]
* Ndufb2 (138809862): NADH dehydrogenase (ubiquinone) 1 beta subcomplex subunit 2 [K03958]
* Ndufb3 (138809263): NADH dehydrogenase (ubiquinone) 1 beta subcomplex subunit 3 [K03959]
* Ndufb4 (138832326): NADH dehydrogenase (ubiquinone) 1 beta subcomplex subunit 4 [K03960]
* Ndufb5 (138829494): NADH dehydrogenase (ubiquinone) 1 beta subcomplex subunit 5 [K03961]
* Ndufb7 (138813767): NADH dehydrogenase (ubiquinone) 1 beta subcomplex subunit 7 [K03963]
* Ndufb8 (138808921): NADH dehydrogenase (ubiquinone) 1 beta subcomplex subunit 8 [K03964]
* Ndufb9 (138805995): NADH dehydrogenase (ubiquinone) 1 beta subcomplex subunit 9 [K03965]
* Ndufc1 (138826757): NADH dehydrogenase (ubiquinone) 1 subunit C1 [K03967]
* Ndufc2 (138836364): NADH dehydrogenase (ubiquinone) 1 subunit C2 [K03968]
* 138805664: aldo-keto reductase family 1 member C3 [K04119; EC 1.1.1.51, 1.1.1.188, 1.1.1.213, 1.1.1.357]
* Egf (138826992): (RefSeq) pro-epidermal growth factor [K04357]
* Egfr (138809444): epidermal growth factor receptor [K04361; EC 2.7.10.1]
* Grb2 (138807343): growth factor receptor-bound protein 2 [K04364]
* Braf (138809860): B-Raf proto-oncogene serine/threonine-protein kinase [K04365; EC 2.7.11.1]
* 138824822: RAF proto-oncogene serine/threonine-protein kinase isoform X1 [K04366; EC 2.7.11.1]
* Map2k1 (138808865): mitogen-activated protein kinase kinase 1 [K04368; EC 2.7.12.2]
* Mapk1 (138808266): mitogen-activated protein kinase 1 [K04371; EC 2.7.11.24]
* 138841723: mitogen-activated protein kinase 3 [K04371; EC 2.7.11.24]
* Fos (138832169): proto-oncogene protein c-fos [K04379]
* Rac1 (138834790): Ras-related C3 botulinum toxin substrate 1 [K04392]
* Map3k5 (138819251): mitogen-activated protein kinase kinase kinase 5 [K04426; EC 2.7.11.25]
* Map2k4 (138830556): mitogen-activated protein kinase kinase 4 [K04430; EC 2.7.12.2]
* Map2k7 (138813871): mitogen-activated protein kinase kinase 7 [K04431; EC 2.7.12.2]
* Mapk9 (138807956): mitogen-activated protein kinase 8/9/10 (c-Jun N-terminal kinase) [K04440; EC 2.7.11.24]
* Mapk10 (138820600): mitogen-activated protein kinase 8/9/10 (c-Jun N-terminal kinase) [K04440; EC 2.7.11.24]
* Mapk8 (138825964): mitogen-activated protein kinase 8/9/10 (c-Jun N-terminal kinase) [K04440; EC 2.7.11.24]
* Mapk12 (138811934): p38 MAP kinase [K04441; EC 2.7.11.24]
* Mapk13 (138828128): p38 MAP kinase [K04441; EC 2.7.11.24]
* Mapk14 (138828129): p38 MAP kinase [K04441; EC 2.7.11.24]
* Jun (138803313): transcription factor AP-1 [K04448]
* 138811222: RAC-beta serine/threonine-protein kinase [K04456; EC 2.7.11.1]
* Akt3 (138841229): RAC-gamma serine/threonine-protein kinase isoform X1 [K04456; EC 2.7.11.1]
* Map3k14 (138830953): mitogen-activated protein kinase kinase kinase 14 [K04466; EC 2.7.11.25]
* Chuk (138809011): inhibitor of nuclear factor kappa-B kinase subunit alpha [K04467; EC 2.7.11.10]
* Sod2 (138819339): superoxide dismutase, Fe-Mn family [K04564; EC 1.15.1.1]
* 138813554: superoxide dismutase, Cu-Zn family [K04565; EC 1.15.1.1]
* Sod1 (138832478): superoxide dismutase, Cu-Zn family [K04565; EC 1.15.1.1]
* Nfkbia (138830337): NF-kappa-B inhibitor alpha [K04734]
* 138818806: transcription factor p65 isoform X1 [K04735]
* Met (138809734): proto-oncogene tyrosine-protein kinase Met [K05099; EC 2.7.10.1]
* Vegfa (138828031): (RefSeq) vascular endothelial growth factor A, long form isoform X1 [K05448]
* Hgf (138809623): (RefSeq) hepatocyte growth factor isoform X1 [K05460]
* Nfe2l2 (138825661): nuclear factor erythroid 2-related factor 2 [K05638]
* Ptpn1 (138805273): tyrosine-protein phosphatase non-receptor type 1 [K05696; EC 3.1.3.48]
* Ptprj (138833899): receptor-type tyrosine-protein phosphatase eta [K05698; EC 3.1.3.48]
* Src (138816965): tyrosine-protein kinase Src [K05704; EC 2.7.10.2]
* Ptk2 (138806030): focal adhesion kinase 1 [K05725; EC 2.7.10.2]
* Vdac1 (138807912): voltage-dependent anion channel protein 1 [K05862]
* 138811407: ADP/ATP translocase 4 [K05863]
* Slc25a4 (138823250): (RefSeq) ADP/ATP translocase 1 [K05863]
* 138826749: ADP/ATP translocase 4 [K05863]
* Slc25a5 (138840103): (RefSeq) ADP/ATP translocase 2 [K05863]
* Prkcd (138824619): novel protein kinase C delta type [K06068; EC 2.7.11.13]
* 138812886: protein kinase D [K06070; EC 2.7.11.13]
* 138814192: protein kinase D [K06070; EC 2.7.11.13]
* Prkd3 (138829204): protein kinase D [K06070; EC 2.7.11.13]
* Prkd1 (138829669): protein kinase D [K06070; EC 2.7.11.13]
* 138814630: 3-phosphoinositide-dependent protein kinase 1 isoform X1 [K06276; EC 2.7.11.1]
* Abl1 (138822226): abelson tyrosine-protein kinase 1 [K06619; EC 2.7.10.2]
* Ikbkb (138823137): inhibitor of nuclear factor kappa-B kinase subunit beta [K07209; EC 2.7.11.10]
* Ikbkg (138839958): inhibitor of nuclear factor kappa-B kinase subunit gamma [K07210]
* 138841911: cytochrome P450 family 1 subfamily A1 [K07408; EC 1.14.14.1]
* Cyp1b1 (138829207): cytochrome P450 family 1 subfamily B1 [K07410; EC 1.14.14.1]
* 138818555: cytochrome P450 2E1-like [K07415; EC 1.14.14.-]
* 138822588: cytochrome P450 2E1 [K07415; EC 1.14.14.-]
* As3mt (138808295): arsenite methyltransferase [K07755; EC 2.1.1.137]
* Kras (138820008): GTPase KRas [K07827]
* Nras (138816569): GTPase NRas [K07828]
* Nox1 (138840192): NADPH oxidase 1 [K08008]
* Ncf2 (138835762): neutrophil cytosolic factor 2 [K08010]
* Ncf1 (138836903): neutrophil cytosolic factor 1 [K08011]
* Hif1a (138833827): hypoxia-inducible factor 1 alpha [K08268]
* Ephx2 (138823395): soluble epoxide hydrolase / lipid-phosphate phosphatase [K08726; EC 3.3.2.10, 3.1.3.76]
* Araf (138840378): A-Raf proto-oncogene serine/threonine-protein kinase [K08845; EC 2.7.11.1]
* Abl2 (138835801): abelson tyrosine-protein kinase 2 [K08887; EC 2.7.10.2]
* Ahr (138809531): aryl hydrocarbon receptor [K09093]
* Foxo3 (138819412): forkhead box protein O3 [K09408]
* Ppif (138825935): peptidyl-prolyl isomerase F (cyclophilin D) [K09565; EC 5.2.1.8]
* Keap1 (138813815): kelch-like protein 19 [K10456]
* Ndufb11 (138839622): NADH dehydrogenase (ubiquinone) 1 beta subcomplex subunit 11 [K11351]
* Ndufa12 (138805432): NADH dehydrogenase (ubiquinone) 1 alpha subcomplex subunit 12 [K11352]
* Ndufa13 (138817508): NADH dehydrogenase (ubiquinone) 1 alpha subcomplex subunit 13 [K11353]
* Lpo (138830587): lactoperoxidase [K12550; EC 1.11.1.7]
* Slc26a1 (138826494): (RefSeq) sulfate anion transporter 1 [K14700]
* Slc26a2 (138837494): (RefSeq) sulfate transporter [K14701]
* Slc26a9 (138841118): (RefSeq) solute carrier family 26 member 9 isoform X1 [K14706]
* Vdac2 (138825923): voltage-dependent anion channel protein 2 [K15040]
* Vdac3 (138823134): voltage-dependent anion channel protein 3 [K15041]
* Nox4 (138836320): NADPH oxidase 4 [K21423; EC 1.6.3.-]
* 138811023: epoxide hydrolase 3 [K22368; EC 3.3.2.10]
* Ephx3 (138817859): epoxide hydrolase 3 [K22368; EC 3.3.2.10]
